A KEGG organism pathway
Organism: Hyphomonas neptunium (Prokaryotes > Bacteria > Alphaproteobacteria > Hyphomonas)
Derived from the reference map by orthology, which does not show that the pathway is active here.

[Reaction sequence 1]
Step 1: UDP-glucose => UDP-glucuronate. UDP-glucose + H2O + 2 NAD+ <=> UDP-glucuronate + 2 NADH + 2 H+ (R00286, EC 1.1.1.22). Catalysed by UDPglucose 6-dehydrogenase: HNE_3236.
Step 2: UDP-glucuronate <=> UDP-D-galacturonate (R01385, EC 5.1.3.6). Catalysed by UDP-glucuronate 4-epimerase: HNE_2639.

[Further reactions]
L-Gulonate <=> L-Gulono-1,4-lactone. L-Gulono-1,4-lactone + H2O <=> L-Gulonate (R02933, EC 3.1.1.17). Catalysed by gluconolactonase: HNE_0464.
L-Galactose => L-Galactono-1,4-lactone. L-Galactose + NAD+ <=> L-Galactono-1,4-lactone + NADH + H+ (R07675, EC 1.1.1.122). Catalysed by D-threo-aldose 1-dehydrogenase: HNE_2134.
D-Glucuronolactone <=> D-Glucarate. D-Glucuronolactone + NAD+ + 2 H2O <=> D-Glucarate + NADH + H+ (R02957, EC 1.2.1.3). Catalysed by aldehyde dehydrogenase (NAD+): HNE_3109.
2,5-Dioxopentanoate <=> 2-Oxoglutarate. 2,5-Dioxopentanoate + NADP+ + H2O <=> 2-Oxoglutarate + NADPH + H+ (R00264, EC 1.2.1.3). Catalysed by aldehyde dehydrogenase (NAD+): HNE_3109.

[Compounds on the reference map, across all species]
Pyruvate; 2-Oxoglutarate; UDP-glucose; Ascorbate; GDP-mannose; myo-Inositol; UDP-glucuronate; D-Glucuronate; D-Xylulose 5-phosphate; L-Arabinose; D-Galacturonate; 2,5-Dioxopentanoate; L-Arabinonate; 3-Dehydro-L-gulonate; 5-Dehydro-4-deoxy-D-glucarate; 2-Dehydro-3-deoxy-L-arabinonate; L-Gulonate; D-Glucarate; D-Galactarate; L-Gulono-1,4-lactone; Monodehydroascorbate; L-Ribulose 5-phosphate; L-Arabinono-1,4-lactone; L-Galactono-1,4-lactone; 2-Hydroxy-3-oxopropanoate; Threonate; L-Galactose; GDP-L-galactose; D-Glucuronolactone; 3-Dehydro-L-threonate; L-xylo-Hexulonolactone; L-Xylulose 5-phosphate; 2-Dehydro-3-deoxy-D-glucarate; (4R,5S)-4,5,6-Trihydroxy-2,3-dioxohexanoate; D-Glucuronate 1-phosphate; L-Xylonate; L-Lyxonate; Dehydroascorbate; 3-Dehydro-L-gulonate 6-phosphate; L-Gulose; L-Gulose 1-phosphate; GDP-L-gulose; beta-L-Galactose 1-phosphate; L-Galactonate; L-Ascorbate 6-phosphate; D-Galactaro-1,5-lactone; D-Galactaro-1,4-lactone

Name of this pathway: Ascorbate and aldarate metabolism - Hyphomonas neptunium
KEGG pathway hne00053
Class: Metabolism > Carbohydrate metabolism

[Modules complete in this genome]
UDP-GlcA/GalA biosynthesis, UDP-Glc => UDP-GlcA => UDP-GalA (M00999)
